Organism: Xanthomonas populi. Proteins placed by automatic annotation (unreviewed entries).

Sub-pathway: L-homocysteine from S-adenosyl-L-homocysteine
Step 1 of 1: adenosylhomocysteinase (EC 3.13.2.1). Genes: ahcY (XpopCFBP1817_06150, A0A2S7EUT2)
  S-adenosyl-L-homocysteine + H2O = L-homocysteine + adenosine [RHEA:21708]

Pathway: L-homocysteine biosynthesis (amino-acid biosynthesis) in Xanthomonas populi.
